23S rRNA modification in Spongiibacter IMCC21906

Genome GCF_001010805.1 (Gammaproteobacteria); 9 of 12 orthologous groups present.

- RlmE, 23S rRNA U2552 (ribose-2'-O)-methylase RlmE/FtsJ (COG0293; EC 2.1.1.166): IMCC21906_RS15425 (WP_047012906.1, 207 aa)
- RlmH, 23S rRNA pseudoU1915 N3-methylase RlmH (COG1576; EC 2.1.1.177): IMCC21906_RS15805 (WP_047012962.1, 155 aa)
- RlmJ, 23S rRNA A2030 N6-methylase RlmJ (COG2961; EC 2.1.1.266): IMCC21906_RS03655 (WP_047011039.1, 277 aa)
- RlmK, 23S rRNA G2069 N7-methylase RlmK or C1962 C5-methylase RlmI (COG1092; EC 2.1.1.264): IMCC21906_RS00395 (WP_047010498.1, 396 aa), IMCC21906_RS10795 (WP_304413505.1, 258 aa), IMCC21906_RS11085 (WP_047012219.1, 722 aa)
- RlmL, 23S rRNA G2445 N2-methylase RlmL (COG0116; EC 2.1.1.173): IMCC21906_RS11085 (WP_047012219.1, 722 aa)
- RlmN, 23S rRNA A2503 and tRNA A37 adenine C2-methylase RlmN (COG0820; EC 2.1.1.192): IMCC21906_RS12860 (WP_156166094.1, 365 aa)
- RlhA, 23S rRNA C2501 and tRNA U34 5'-hydroxylation protein RlhA/YrrN/YrrO (COG0826): IMCC21906_RS01655 (WP_047010710.1, 441 aa)
- RluA, 23S rRNA- or tRNA-specific pseudouridine synthase RluA (COG0564; EC 5.4.99.28;EC 5.4.99.29): IMCC21906_RS06395 (WP_047011470.1, 318 aa), IMCC21906_RS08775 (WP_047011854.1, 221 aa), IMCC21906_RS10675 (WP_047013347.1, 306 aa), IMCC21906_RS11000 (WP_082117452.1, 211 aa), IMCC21906_RS11640 (WP_156166037.1, 263 aa)
- YhaM, 23S rRNA maturation 3'-5' exoribonuclease YhaM (COG3481): IMCC21906_RS14915 (WP_047012824.1, 617 aa)
Not found in this genome: RlmF (COG3129), RlmM (COG2933), MrnC (COG1939)
